# RNA processing > pre-mRNA splicing > U6-associated LSm accessory ribonucleoprotein complex > component LSm6

Organism: Triticum dicoccoides
Source: MapMan bin assignment (PLAZA 5.0)

Genes assigned to this bin (2):
- LOC119354972 (U6 snRNA-associated Sm-like protein LSm6)
- LOC119364108 (U6 snRNA-associated Sm-like protein LSm6)

Identifier: 16.2.3.6
Parent bin: RNA processing > pre-mRNA splicing > U6-associated LSm accessory ribonucleoprotein complex
